Target: A6I0N3
Organism: Rattus norvegicus (translated from human by orthology)
Evidence: text mining, prediction, high-throughput screens or automatic expansion of pathway diagrams; not curated as such by hand
Identifier: A6I0N3

Text-mined or predicted regulation:
- A0A0G2JSI8 regulates transcription of A6I0N3 [HTRIdb, ReMap, DoRothEA confidence D; PMID 20610535]
- E2f4 regulates transcription of A6I0N3 [HTRIdb, PAZAR, DoRothEA confidence D; PMID 17531812]
- Transcription factors without a cited paper, each regulates transcription of A6I0N3: A0A0A0MY02, A0A0G2K7Q3, A0A8I5ZW83, A0A8I6AMA1, A0A8I6APA0, A6HJ62, A6HRJ3, A6I0N3, A6K2T4, A6K4S7, Arid3a, Atf3, Atf7, Creb1, Cux1, E2f6, Ets1, Etv1, Fosl1, Foxk2, Foxm1, Hhex, Ikzf1, Irf2, Jun, Jund, Kdm5b, Klf1, Klf5, Maf, Maz, Meis1, Mxi1, Myc, Nfe2, Nfe2l2, Nfya, Nr2f2, Pgr, Pknox1, Q6MG87, Rela, Rxra, Smad1, Sox13, Sp1, Tbp, Tcf7l2, Usf2, Yy1, Zeb2, Zfp318, Zkscan1, Znf24, Znf750 [ReMap, DoRothEA confidence D]; A0A8I5ZMQ8, A6IHU9, A6KC47, Esr1, Foxa1, Foxp1, Gata2, Gata3, Hnf4a, Mitf, Prdm14 [PAZAR, DoRothEA confidence D]; A6HTZ6, Fosl2, Foxo1 [ARACNe-GTEx, ReMap, DoRothEA confidence C]; Egr1, Fos, Spi1, Tfap2c [PAZAR, ReMap, DoRothEA confidence B]; Mafb [JASPAR, ReMap, DoRothEA confidence C]; Max [ENCODE-proximal, ReMap, DoRothEA confidence D]; Mef2a [HOCOMOCO, ReMap, DoRothEA confidence C]; Zfp263 [ENCODE-proximal, PAZAR, DoRothEA confidence D]